Phytohormone action > brassinosteroid > biosynthesis > steroid 22-alpha-hydroxylase (DWF4)
Erigeron canadensis, MapMan bin assignment (PLAZA 5.0)

Identifier: 11.3.1.1
Parent bin: Phytohormone action > brassinosteroid > biosynthesis

Genes assigned to this bin (1):
- ECA246G1670
